Phenylalanine, tyrosine and tryptophan biosynthesis - Pantoea stewartii subsp. stewartii
KEGG pathway pstw00400
Organism: Pantoea stewartii subsp. stewartii (Prokaryotes > Bacteria > Enterobacteria > Pantoea)
Genes are placed on KEGG's reference pathway by orthology. The organism may not use every step.
Class: Metabolism > Amino acid metabolism

[Shikimate pathway, phosphoenolpyruvate + erythrose-4P => chorismate (module M00022, complete in this genome)]
Step 1: Phosphoenolpyruvate + D-Erythrose 4-phosphate => 2-Dehydro-3-deoxy-D-arabino-heptonate 7-phosphate. Phosphoenolpyruvate + D-Erythrose 4-phosphate + H2O <=> 2-Dehydro-3-deoxy-D-arabino-heptonate 7-phosphate + Orthophosphate (R01826, EC 2.5.1.54). Catalysed by 3-deoxy-7-phosphoheptulonate synthase: DSJ_05455, DSJ_08465, DSJ_12930.
Step 2: 2-Dehydro-3-deoxy-D-arabino-heptonate 7-phosphate => 3-Dehydroquinate. 2-Dehydro-3-deoxy-D-arabino-heptonate 7-phosphate <=> 3-Dehydroquinate + Orthophosphate (R03083, EC 4.2.3.4). Catalysed by 3-dehydroquinate synthase: DSJ_00940.
Step 3: 3-Dehydroquinate <=> 3-Dehydroshikimate. 3-Dehydroquinate <=> 3-Dehydroshikimate + H2O (R03084, EC 4.2.1.10). Catalysed by 3-dehydroquinate dehydratase II: DSJ_21780.
Step 4: 3-Dehydroshikimate <=> Shikimate. Shikimate + NADP+ <=> 3-Dehydroshikimate + NADPH + H+ (R02413, EC 1.1.1.25). Catalysed by shikimate dehydrogenase: DSJ_00305.
Step 5: Shikimate => Shikimate 3-phosphate. ATP + Shikimate <=> ADP + Shikimate 3-phosphate (R02412, EC 2.7.1.71). Catalysed by shikimate kinase: DSJ_00945, DSJ_05720.
Step 6: Shikimate 3-phosphate <=> 5-O-(1-Carboxyvinyl)-3-phosphoshikimate. Phosphoenolpyruvate + Shikimate 3-phosphate <=> Orthophosphate + 5-O-(1-Carboxyvinyl)-3-phosphoshikimate (R03460, EC 2.5.1.19). Catalysed by 3-phosphoshikimate 1-carboxyvinyltransferase: DSJ_09540.
Step 7: 5-O-(1-Carboxyvinyl)-3-phosphoshikimate => Chorismate. 5-O-(1-Carboxyvinyl)-3-phosphoshikimate <=> Chorismate + Orthophosphate (R01714, EC 4.2.3.5). Catalysed by chorismate synthase: DSJ_17330.

[Tryptophan biosynthesis, chorismate => tryptophan (module M00023, complete in this genome)]
Step 1: Chorismate => Anthranilate. Chorismate + Ammonia <=> Anthranilate + Pyruvate + H2O (R00985, EC 4.1.3.27). Catalysed by anthranilate synthase component I: DSJ_14565; anthranilate synthase component II: DSJ_14570. Alternatively: Chorismate + L-Glutamine <=> Anthranilate + Pyruvate + L-Glutamate (R00986, EC 4.1.3.27). Catalysed by anthranilate synthase component I: DSJ_14565; anthranilate synthase component II: DSJ_14570.
Step 2: Anthranilate <=> N-(5-Phospho-D-ribosyl)anthranilate. N-(5-Phospho-D-ribosyl)anthranilate + Diphosphate <=> Anthranilate + 5-Phospho-alpha-D-ribose 1-diphosphate (R01073, EC 2.4.2.18). Catalysed by anthranilate phosphoribosyltransferase: DSJ_14575.
Step 3: N-(5-Phospho-D-ribosyl)anthranilate <=> 1-(2-Carboxyphenylamino)-1-deoxy-D-ribulose 5-phosphate (R03509, EC 5.3.1.24). Catalysed by indole-3-glycerol phosphate synthase / phosphoribosylanthranilate isomerase: DSJ_14580.
Step 4: 1-(2-Carboxyphenylamino)-1-deoxy-D-ribulose 5-phosphate <=> Indoleglycerol phosphate. 1-(2-Carboxyphenylamino)-1-deoxy-D-ribulose 5-phosphate <=> Indoleglycerol phosphate + CO2 + H2O (R03508, EC 4.1.1.48). Catalysed by indole-3-glycerol phosphate synthase / phosphoribosylanthranilate isomerase: DSJ_14580.
Step 5: Indoleglycerol phosphate <=> L-Tryptophan. L-Serine + Indoleglycerol phosphate <=> L-Tryptophan + D-Glyceraldehyde 3-phosphate + H2O (R02722, EC 4.2.1.20). Catalysed by tryptophan synthase alpha chain: DSJ_14590; tryptophan synthase beta chain: DSJ_14585.

[Phenylalanine biosynthesis, chorismate => phenylpyruvate => phenylalanine (module M00024, complete in this genome)]
Step 1: Chorismate <=> Prephenate (R01715, EC 5.4.99.5). Catalysed by chorismate mutase: DSJ_25395; chorismate mutase / prephenate dehydratase: DSJ_05465; chorismate mutase / prephenate dehydrogenase: tyrA (DSJ_05460).
Step 2: Prephenate => Phenylpyruvate. Prephenate <=> Phenylpyruvate + H2O + CO2 (R01373, EC 4.2.1.51, 4.2.1.91). Catalysed by cyclohexadienyl dehydratase: DSJ_20475; chorismate mutase / prephenate dehydratase: DSJ_05465.
Step 3: Phenylpyruvate <=> L-Phenylalanine. L-Phenylalanine + 2-Oxoglutarate <=> Phenylpyruvate + L-Glutamate (R00694, EC 2.6.1.1, 2.6.1.57, 2.6.1.9). Catalysed by aspartate aminotransferase: DSJ_09630; histidinol-phosphate aminotransferase: DSJ_15870; aromatic-amino-acid transaminase: DSJ_03130.

[Tyrosine biosynthesis, chorismate => HPP => tyrosine (module M00025, complete in this genome)]
Step 1: Chorismate <=> Prephenate. Reaction R01715 (DSJ_25395, DSJ_05465, tyrA), as in step 1 of module M00024.
Step 2: Prephenate <=> 3-(4-Hydroxyphenyl)pyruvate. Prephenate + NAD+ <=> 3-(4-Hydroxyphenyl)pyruvate + CO2 + NADH + H+ (R01728, EC 1.3.1.12). Catalysed by chorismate mutase / prephenate dehydrogenase: tyrA.
Step 3: 3-(4-Hydroxyphenyl)pyruvate <=> L-Tyrosine. L-Tyrosine + 2-Oxoglutarate <=> 3-(4-Hydroxyphenyl)pyruvate + L-Glutamate (R00734, EC 2.6.1.1, 2.6.1.57, 2.6.1.9). Catalysed by aspartate aminotransferase: DSJ_09630; histidinol-phosphate aminotransferase: DSJ_15870; aromatic-amino-acid transaminase: DSJ_03130.

[Further reactions]
* Prephenate => L-Arogenate. Oxaloacetate + L-Arogenate <=> L-Aspartate + Prephenate (R01731, EC 2.6.1.57). Catalysed by aromatic-amino-acid transaminase: DSJ_03130.
* L-Arogenate => L-Phenylalanine. L-Arogenate <=> L-Phenylalanine + H2O + CO2 (R00691, EC 4.2.1.51, 4.2.1.91). Catalysed by cyclohexadienyl dehydratase: DSJ_20475; chorismate mutase / prephenate dehydratase: DSJ_05465.
* Shikimate <=> 3-Dehydroshikimate. Shikimate + PQQ <=> 3-Dehydroshikimate + PQQH2 (R02415, EC 1.1.5.8). Catalysed by quinate dehydrogenase (quinone): DSJ_07565.
* Indoleglycerol phosphate <=> Indole. Indoleglycerol phosphate <=> Indole + D-Glyceraldehyde 3-phosphate (R02340, EC 4.2.1.20). Catalysed by tryptophan synthase alpha chain: DSJ_14590; tryptophan synthase beta chain: DSJ_14585.
* Indole => L-Tryptophan. L-Serine + Indole <=> L-Tryptophan + H2O (R00674, EC 4.2.1.20). Catalysed by tryptophan synthase alpha chain: DSJ_14590; tryptophan synthase beta chain: DSJ_14585.
* Quinate <=> 3-Dehydroquinate. Quinate + PQQ <=> PQQH2 + 3-Dehydroquinate (R01873, EC 1.1.5.8). Catalysed by quinate dehydrogenase (quinone): DSJ_07565.

[Modules complete in this genome]
* Shikimate pathway, phosphoenolpyruvate + erythrose-4P => chorismate (M00022)
* Tryptophan biosynthesis, chorismate => tryptophan (M00023)
* Phenylalanine biosynthesis, chorismate => phenylpyruvate => phenylalanine (M00024)
* Tyrosine biosynthesis, chorismate => HPP => tyrosine (M00025)
